Iron-sulfur cluster biosynthesis in Geotrichum candidum

Class: Cofactor biosynthesis. Proteins placed by automatic annotation (unreviewed entries).

Other members. Genes: BN980_GECA32s02485g (A0A0J9XKA2), BN980_GECA01s02320g (A0A0J9YHC4)
